One subsystem of Haecon_GEMv0.0 (haecon-GEM), a genome-scale metabolic model of Haemonchus contortus: 20 reactions and 16 genes.

reaction | equation | compartment | EC | gene rule | PMID
ATP:D-glyceraldehyde 3-phosphotransferase | ATP + glyceraldehyde => ADP + D-glyceraldehyde 3-phosphate + H+ | cytosol | 2.7.1.28 | - | 12125098
D-Glucitol:NAD+ 2-oxidoreductase | D-glucitol + NAD+ <=> fructose + H+ + NADH | cytosol | 1.1.1.14 | V3C99_016930 | -
MAR04318 | ATP + fructose => ADP + fructose-3-phosphate + H+ | cytosol | 2.7.1.- | V3C99_007477 or V3C99_008847 or V3C99_017293 | -
ATP:D-fructose 6-phosphotransferase | ATP + fructose => ADP + fructose-6-phosphate + H+ | cytosol | 2.7.1.1 | V3C99_005245 | 16906315, 7061426, 7150652, 8717435
MAR04297 | ATP + fructose-6-phosphate => ADP + fructose-2,6-bisphosphate + H+ | cytosol | 2.7.1.105 | V3C99_005434 | 7506254, 7688733
beta-D-fructose-2,6-bisphosphate 2-phosphohydrolase | fructose-2,6-bisphosphate + H2O => fructose-6-phosphate + Pi | cytosol | 3.1.3.46, 3.1.3.11 | V3C99_005434 | 11245921, 12379646, 15170386, 15581487, 16316985, 2837207
D-mannose-6-phosphate aldose-ketose-isomerase | fructose-6-phosphate <=> mannose-6-phosphate | cytosol | 5.3.1.8 | V3C99_015637 | 10571009, 12231825, 15033941, 2085314, 7702210, 8381960
D-mannose 6-phosphate 1,6-phosphomutase | mannose-6-phosphate => mannose-1-phosphate | cytosol | 5.4.2.8 | V3C99_006958 | 10593562, 12889654, 15361947
MAR04320 | ATP + mannose-1-phosphate => ADP + D-mannose-1,6-bisphosphate + H+ | cytosol | 2.7.1.- | V3C99_007477 or V3C99_008847 or V3C99_017293 | 10085245
GDP:D-mannose-1-phosphate guanylyltransferase | GDP + H+ + mannose-1-phosphate => GDP-mannose + Pi | cytosol | 2.7.7.22, 2.7.7.13 | V3C99_009369 | 13876695
GDP-alpha-D-mannose 4,6-hydro-lyase (GDP-4-dehydro-alpha-D-rhamnose-forming) | GDP-mannose => GDP-4-dehydro-6-deoxy-D-mannose + H2O | cytosol | 4.2.1.47 | V3C99_007019 | 9893952
GTP:alpha-D-mannose-1-phosphate guanylyltransferase | GTP + H+ + mannose-1-phosphate => GDP-mannose + PPi | cytosol | 2.7.7.13 | V3C99_009369 | 10025667, 8549746, 9451026
D-Glucitol:NADP+ 1-oxidoreductase | D-glucitol + NADP+ <=> glucose + H+ + NADPH | cytosol | 1.1.1.21 | V3C99_003685 or V3C99_015533 | -
Aldehyde Reductase | D-glucitol + NAD+ <=> glucose + H+ + NADH | cytosol | 1.1.1.21 | - | 9537432
MAR04317 | ATP + D-glucitol => ADP + H+ + sorbitol-3-phosphate | cytosol | 2.7.1.- | V3C99_007477 or V3C99_008847 or V3C99_017293 | 2211634
D-fructose 1-phosphate D-glyceraldehyde-3-phosphate-lyase | DHAP + glyceraldehyde => fructose-1-phosphate | cytosol | 4.1.2.13 | V3C99_002102 | 5114731, 5655259, 6054986
ATP:6-deoxy-L-galactose 1-phosphotransferase | 6-deoxy-L-galactose + ATP <=> ADP + H+ + L-fucose-1-phosphate | cytosol | 2.7.1.52 | V3C99_012893 | 12056818, 12413479
GTP:beta-L-fucose-1-phosphate guanylyltransferase | GTP + H+ + L-fucose-1-phosphate => GDP-L-fucose + PPi | cytosol | 2.7.7.30 | V3C99_000132 or V3C99_001700 | 5646162, 6251080
L-fucose aldose-ketose-isomerase | 6-deoxy-L-galactose => L-fuculose | cytosol | 5.3.1.25 | - | 457669, 5050937
ATP:D-mannose 6-phosphotransferase | ATP + mannose => ADP + H+ + mannose-6-phosphate | cytosol | 2.7.1.1 | V3C99_005245 | 16906315, 7061426, 7150652, 8717435

Genes: V3C99_005434, V3C99_016930, V3C99_003685, V3C99_015533, V3C99_007477, V3C99_008847, V3C99_017293, V3C99_005245, V3C99_002102, V3C99_015637, V3C99_006958, V3C99_009369, V3C99_007019, V3C99_000132, V3C99_001700, V3C99_012893

Subsystem: Fructose and mannose metabolism